Organism: Tenacibaculum piscium. Proteins placed by automatic annotation (unreviewed entries).

Sub-pathway: malonyl-CoA from acetyl-CoA
Step 1 of 1: biotin carboxylase (EC 6.3.4.14). Genes: accC (TNO020_430156, A0A2H1YI98)
  N(6)-biotinyl-L-lysyl-[protein] + hydrogencarbonate + ATP = N(6)-carboxybiotinyl-L-lysyl-[protein] + ADP + phosphate + H(+) [RHEA:13501]
Step 1 of 1: acetyl-CoA carboxytransferase (EC 2.1.3.15). Genes: accA (TNO020_260063, A0A2H1YGL3), accD (TNO020_440186, A0A2H1YIV3)
  N(6)-carboxybiotinyl-L-lysyl-[protein] + acetyl-CoA = N(6)-biotinyl-L-lysyl-[protein] + malonyl-CoA [RHEA:54728]

Pathway: malonyl-CoA biosynthesis (lipid metabolism) in Tenacibaculum piscium.
